Glycerophospholipid metabolism in Cryptobacterium sp. CAG:338 (metagenomic species pangenome msp_0595)
Subsystem of Gut microbiome atlas model msp_0595, a genome-scale metabolic model of Cryptobacterium sp. CAG:338 (metagenomic species pangenome msp_0595). It holds 9 reactions.
The model file names no subsystems; reactions are grouped by the subsystem or pathway that their identifiers have in BiGG, VMH, KEGG or MetaCyc, so a group may be only a fragment of its pathway.

1. Ethanolamine-phosphate phospho-lyase (deaminating) (rxn00538), EC 4.2.3.2
   H2O + Phosphoethanolamine → Phosphate + NH3 + H+ + Acetaldehyde  (cytosol)

2. sn-Glycerol-3-phosphate:NAD+ 2-oxidoreductase (rxn00611), EC 1.1.1.8, 1.1.1.94, 1.1.1.261
   NADH + H+ + Glycerone-phosphate → NAD + Glycerol-3-phosphate  (cytosol)

3. CDPdiacylglycerol:sn-glycerol-3-phosphate 3-phosphatidyltransferase (rxn06045), EC 2.7.8.5
   Glycerol-3-phosphate + CDP-diacylglycerol → CMP + Phosphatidylglycerophosphate  (cytosol)

4. Phosphatidylglycerophosphate phosphohydrolase (rxn06080), EC 3.1.3.27
   H2O + Phosphatidylglycerophosphate → Phosphate + H+ + Phosphatidylglycerol  (cytosol)

5. rxn06081, EC 2.7.8.-
   CDP-diacylglycerol + Phosphatidylglycerol → CMP + Cardiolipin  (cytosol)

6. sn-Glycero-3-phosphocholine glycerophosphohydrolase (rxn00758), EC 3.1.4.2, 3.1.4.46
   H2O + Glycerophosphocholine → Glycerol-3-phosphate + Choline  (cytosol)

7. sn-Glycero-3-phosphoethanolamine glycerophosphohydrolase (rxn01073), EC 3.1.4.2, 3.1.4.46
   H2O + Glycerophosphoethanolamine → Glycerol-3-phosphate + Aminoethanol  (cytosol)

8. CTP:phosphatidate cytidyltransferase (rxn06043), EC 2.7.7.41
   CTP + 1,2-diacyl-sn-glycerol 3-phosphate ⇌ PPi + CDP-diacylglycerol  (cytosol)

9. rxn06233, EC 1.1.1.101
   NADPH + H+ + Acylglycerone phosphate → NADP + 1-Acyl-sn-glycerol 3-phosphate  (cytosol)